Pathway: Toluene degradation - Microvirga terrae
KEGG pathway mtez00623
Organism: Microvirga terrae (Prokaryotes > Bacteria > Alphaproteobacteria > Microvirga)
Projected from a reference pathway through KEGG orthologs, so not all of it need apply to this organism.
Only part of this genome's gene assignments is listed here.
Class: Metabolism > Xenobiotics biodegradation and metabolism

## Reactions
  (2S)-[(R)-Hydroxy(phenyl)methyl]succinyl-CoA => (S)-2-Benzoylsuccinyl-CoA. (2S)-[(R)-Hydroxy(phenyl)methyl]succinyl-CoA + NAD+ <=> (S)-2-Benzoylsuccinyl-CoA + NADH + H+ (R05575, EC 1.1.1.429). Catalysed by (2S)-[(R)-hydroxy(phenyl)methyl]-succinyl-CoA dehydrogenase BbsD subunit: HPT29_011595.
  3-Chloro-2-methyldienelactone => 3-Chloro-2-methylmaleylacetate. 3-Chloro-2-methyldienelactone + H2O <=> 3-Chloro-2-methylmaleylacetate (R09220, EC 3.1.1.45). Catalysed by carboxymethylenebutenolidase: HPT29_000295, HPT29_012305, HPT29_023795.
  2-Chloro-5-methyl-cis-dienelactone => 2-Chloro-5-methylmaleylacetate. 2-Chloro-5-methyl-cis-dienelactone + H2O <=> 2-Chloro-5-methylmaleylacetate (R09222, EC 3.1.1.45). Catalysed by carboxymethylenebutenolidase: HPT29_000295, HPT29_012305, HPT29_023795.
